# Two-component system - Acetobacter ghanensis
KEGG pathway aghn02020
Organism: Acetobacter ghanensis (Prokaryotes > Bacteria > Alphaproteobacteria > Acetobacter)
Derived from the reference map by orthology, which does not show that the pathway is active here.
Only part of this genome's gene assignments is listed here.
Class: Environmental Information Processing > Signal transduction

Interactions and regulation (reference wiring, genes placed by orthology):
Key: -> activation, -| inhibition, => induced expression, =| repressed expression, --- binding, -+- dissociation, ..> indirect effect, -/- lost interaction, ... state change.
glnD -> glnB

Genes:
glnD (AGA_2075): [protein-PII] uridylyltransferase [K00990; EC 2.7.7.59]
glnA (AGA_1126): glutamine synthetase [K01915; EC 6.3.1.2]
glnB (AGA_1125): nitrogen regulatory protein P-II 1 [K04751]
